L-leucine biosynthesis in Flavimobilis marinus

Class: Amino-acid biosynthesis. Proteins placed by automatic annotation (unreviewed entries).

Sub-pathway: L-leucine from 3-methyl-2-oxobutanoate
Step 1 of 4: 2-isopropylmalate synthase (EC 2.3.3.13). Genes: leuA (SAMN04488035_1553, A0A1I2FVD6)
  3-methyl-2-oxobutanoate + acetyl-CoA + H2O = (2S)-2-isopropylmalate + CoA + H(+) [RHEA:21524]
Step 2 of 4: 3-isopropylmalate dehydratase (EC 4.2.1.33). Genes: leuD (SAMN04488035_1699, A0A1I2G380), leuC (SAMN04488035_1700, A0A1I2G4D4)
  (2R,3S)-3-isopropylmalate = (2S)-2-isopropylmalate [RHEA:32287]
Step 3 of 4: 3-isopropylmalate dehydrogenase (EC 1.1.1.85). Genes: leuB (SAMN04488035_1737, A0A1I2G6J4)
  (2R,3S)-3-isopropylmalate + NAD(+) = 4-methyl-2-oxopentanoate + CO2 + NADH [RHEA:32271]
Step 4 of 4: branched-chain-amino-acid transaminase (EC 2.6.1.42). Genes: SAMN04488035_1736 (A0A1I2G6X1)
  L-isoleucine + 2-oxoglutarate = (S)-3-methyl-2-oxopentanoate + L-glutamate [RHEA:24801]
  L-valine + 2-oxoglutarate = 3-methyl-2-oxobutanoate + L-glutamate [RHEA:24813]
  L-leucine + 2-oxoglutarate = 4-methyl-2-oxopentanoate + L-glutamate [RHEA:18321]
